Methylglyoxal Metabolism in Alkalibacterium pelagium DSM 19183
Subsystem of EMBL GEMs Alkalibacterium pelagium DSM 19183, a genome-scale metabolic model of Alkalibacterium pelagium DSM 19183. It holds 6 reactions and 11 genes.
The model file names no subsystems; reactions are grouped by the subsystem or pathway that their identifiers have in BiGG, VMH, KEGG or MetaCyc, so a group may be only a fragment of its pathway.

1. Methylglyoxal synthase (MGSA), EC 4.2.3.3
   Dihydroxyacetone phosphate => Methylglyoxal + Phosphate  (cytosol)
   Genes: WP_091479998.1 (can also be spontaneous)

2. Aldose reductase (methylglyoxal) (ALR2), EC 1.1.1.-
   H+ + Methylglyoxal + NADPH => Acetol + NADP+  (cytosol)
   Genes: WP_091479236.1 or WP_091479766.1 or WP_091480428.1

3. D-Lactaldehyde:NAD+ 1-oxidoreductase (LALDO2x), EC 1.1.1.79
   H+ + Methylglyoxal + NADH => D-Lactaldehyde + NAD+  (cytosol)
   Genes: WP_091479208.1 or WP_091480175.1

4. L-Lactaldehyde:NADP+ 1-oxidoreductase (LALDO3), EC 1.2.1.49
   H+ + Methylglyoxal + NADPH => L-Lactaldehyde + NADP+  (cytosol)

5. Lactoylglutathione lyase (LGTHL), EC 4.4.1.5
   Reduced glutathione + Methylglyoxal => (R)-S-Lactoylglutathione  (cytosol)
   Genes: WP_091266922.1 or WP_091478308.1 or WP_091478310.1 or WP_091480840.1

6. Hydroxyacylglutathione hydrolase (GLYOX), EC 3.1.2.6
   H2O + (R)-S-Lactoylglutathione => Reduced glutathione + H+ + D-Lactate  (cytosol)
   Genes: WP_091480853.1